83262.18 (emmamglass/ProbioticsAndWomensHealth): Porphyrin and chlorophyll metabolism
Organism: Mycobacteroides immunogenum
48 reactions and 67 genes.
The model file names no subsystems; reactions are grouped by the subsystem or pathway that their identifiers have in BiGG, VMH, KEGG or MetaCyc, so a group may be only a fragment of its pathway.
Identifiers like cgc:Cyagr_2400 are KEGG genes, often of other species, which seem to stand in for this genome's matching genes.

1. RXN-5285 (rxn28309_c), EC 1.3.1.33
   Divinylprotochlorophyllide + NADPH + H+ <-> Divinyl chlorophyllide a + NADP  (cytosol)
   Genes: cgc:Cyagr_2400 or sync:CB0101_07640 or cyi:CBM981_2422 or cgc:Cyagr_3189

2. Chlorophyllide-a:NADP+ 7,8-oxidoreductase (rxn02716_c), EC 1.3.1.33
   Chlorophyllide + NADP <-> Protochlorophyllide + NADPH + H+  (cytosol)
   Genes: cgc:Cyagr_2400 or sync:CB0101_07640 or cyi:CBM981_2422 or cgc:Cyagr_3189

3. S-Adenosyl-L-Methionine:Cobalt-Precorrin-5B (C1)-Methyltransferase (rxn07587_c), EC 2.1.1.195
   Cobalt-precorrin 5B + S-Adenosyl-L-methionine <-> Cobalt-precorrin 6 + S-Adenosyl-homocysteine + H+  (cytosol)
   Genes: pth:PTH_0951 or fpra:CG447_11805 or fpr:FP2_02770

4. S-Adenosyl-L-methionine:precorrin-3B C17-methyltransferase (rxn03513_c), EC 2.1.1.131
   Precorrin 3B + S-Adenosyl-L-methionine <-> Precorrin 4 + S-Adenosyl-homocysteine + 2 H+  (cytosol)
   Genes: miz:BAB75_11775

5. precorrin-3B C17-methyltransferase (rxn04047_c), EC 2.1.1.131
   Cobalt-precorrin 3 + S-Adenosyl-L-methionine <-> Cobalt-precorrin 4 + S-Adenosyl-homocysteine + H+  (cytosol)
   Genes: miz:BAB75_11775

6. S-Adenosyl-L-methionine:precorrin-4 C20-methyltransferase (rxn02775_c), EC 2.1.1.130
   Precorrin 2 + S-Adenosyl-L-methionine <-> Precorrin 3A + S-Adenosyl-homocysteine + H+  (cytosol)
   Genes: miz:BAB75_11775

7. S-adenosyl-L-methionine:cobalt-factor-II C20-methyltransferase (rxn14270_c), EC 2.1.1.151
   Cobalt-precorrin 2 + S-Adenosyl-L-methionine <-> Cobalt-factor III + S-Adenosyl-homocysteine + H+  (cytosol)
   Genes: miz:BAB75_11775

8. Magnesium Protoporphyrin Ix Methyltransferase (rxn38512_c), EC 2.1.1.11
   S-Adenosyl-L-methionine + H+ + Mg-protoporphyrin IX <-> Mg-Protoporphyrin IX 13-monomethyl ester + S-Adenosyl-homocysteine  (cytosol)
   Genes: faq:G5B39_10015

9. Uroporphyrinogen Methyltransferase (rxn35413_c), EC 2.1.1.107
   2 S-Adenosyl-L-methionine + UroporphyrinogenIII <-> 2 S-Adenosyl-homocysteine + H+ + Precorrin 2  (cytosol)
   Genes: miz:BAB75_22675 or asla:NCTC11923_01514 or xce:Xcel_1626 or miz:BAB75_16875

10. S-adenosyl-L-methionine:precorrin-4 C11 methyltransferase (rxn03514_c), EC 2.1.1.133
   S-Adenosyl-L-methionine + Precorrin 4 <-> Precorrin 5 + S-Adenosyl-homocysteine + H+  (cytosol)
   Genes: miz:BAB75_11765 or mta:Moth_1092

11. Precorrin-4 C11-Methyltransferase (rxn30072_c), EC 2.1.1.133
   S-Adenosyl-L-methionine + Cobalt-precorrin 4 <-> Cobalt-precorrin 5 + S-Adenosyl-homocysteine  (cytosol)
   Genes: miz:BAB75_11765 or mta:Moth_1092

12. Precorrin 5 <=> Precorrin 6X (rxn03534_c), EC 2.1.1.152
   H2O + S-Adenosyl-L-methionine + Precorrin 5 <-> S-Adenosyl-homocysteine + Acetate + 2 H+ + Precorrin 6A  (cytosol)
   Genes: miz:BAB75_05525 or mbry:B1812_16085

13. S-Adenosyl-L-Methionine:1-Precorrin-6Y C5,15-Methyltransferase (C-12-Decarboxylating) (rxn03491_c), EC 2.1.1.132
   Precorrin 6B + 2 S-Adenosyl-L-methionine <-> Precorrin 8 + CO2 + 2 S-Adenosyl-homocysteine + 2 H+  (cytosol)
   Genes: miz:BAB75_11760

14. Precorrin 8X 11,12-methylmutase (rxn03512_c), EC 5.4.1.2, 5.4.99.61
   Precorrin 8 + 3 H+ <-> Hydrogenobyrinate  (cytosol)
   Genes: miz:BAB75_11780 or chon:NIES4102_42590 or syn:sll0794

15. rxn06887 (rxn06887_c), EC 6.3.5.9
   2 H2O + 2 ATP + 2 L-Glutamine + Hydrogenobyrinate <-> 2 ADP + 2 Phosphate + 2 L-Glutamate + 2 H+ + Hydrogenobyrinate diamide  (cytosol)
   Genes: miz:BAB75_16915

16. adenosylcobyric acid synthase (glutamine-hydrolysing) (rxn03540_c), EC 6.3.5.10
   Adenosyl cobyrinate diamide + 4 H2O + 4 ATP + 4 L-Glutamine <-> Adenosylcobyric acid + 4 ADP + 4 Phosphate + 4 L-Glutamate + 4 H+  (cytosol)
   Genes: sal:Sala_2756 or miz:BAB75_16955

17. Cobyrinate:L-Glutamine Amido-Ligase (Adp-Forming) (rxn06979_c), EC 6.3.5.11
   2 H2O + 2 ATP + 2 L-Glutamine + Cobyrinate <-> 2 ADP + 2 Phosphate + 2 L-Glutamate + 2 H+ + Cob(II)yrinate diamide  (cytosol)
   Genes: miz:BAB75_16915

18. Hydrogenobyrinic-Acid-A,C-Diamide:Cobalt Cobalt-Ligase (Adp-Forming) (rxn10476_c), EC 6.6.1.2
   Hydrogenobyrinate diamide + H2O + ATP + Co2+ <-> Cob(II)yrinate diamide + ADP + Phosphate + 5 H+  (cytosol)
   Genes: miz:BAB75_11790

19. Adenosylcobinamide-Phosphate Synthase (rxn24142_c), EC 6.3.1.10
   (R)-1-Aminopropan-2-yl phosphate + Adenosylcobyric acid + ATP <-> ADP + Phosphate + H+ + Adenosyl cobinamide phosphate  (cytosol)
   Genes: miz:BAB75_10350

20. rxn04413 (rxn04413_c), EC 2.7.1.156
   Adenosyl cobinamide + GTP <-> Adenosyl cobinamide phosphate + GDP + H+  (cytosol)
   Genes: miz:BAB75_10635

21. Adenosyl cobinamide phosphate guanyltransferase (rxn03537_c), EC 2.7.7.62
   GTP + Adenosyl cobinamide phosphate <-> Adenosylcobinamide-GDP + PPi  (cytosol)
   Genes: miz:BAB75_10635

22. Cobs (rxn19322_c), EC 2.7.8.26
   alpha-Ribazole + Adenosylcobinamide-GDP <-> Calomide + H+ + GMP  (cytosol)
   Genes: miz:BAB75_10625

23. Atp:Cob(I)Alamin Co-Beta-Adenosyltransferase (rxn08194_c), EC 2.5.1.17
   Cbl + ATP <-> Calomide + Triphosphate  (cytosol)
   Genes: miz:BAB75_16920 or miz:BAB75_07860

24. ATP:cobinamide Cobeta-adenosyltransferase (rxn05029_c), EC 2.5.1.17
   Cobinamide + ATP <-> Triphosphate + Adenosyl cobinamide  (cytosol)
   Genes: miz:BAB75_16920 or miz:BAB75_07860

25. ATP:cob(I)yrinic acid-a,c-diamide Cobeta-adenosyltransferase (rxn03535_c), EC 2.5.1.17
   Cob(I)yrinate diamide + ATP <-> Adenosyl cobyrinate diamide + Triphosphate  (cytosol)
   Genes: miz:BAB75_16920 or miz:BAB75_07860

26. Adenosyl cobinamide kinase (rxn03536_c), EC 2.7.1.156
   Adenosyl cobinamide + ATP <-> Adenosyl cobinamide phosphate + ADP + H+  (cytosol)
   Genes: miz:BAB75_10635

27. adenosylcobyric acid:(R)-1-aminopropan-2-ol ligase (ADP-forming) (rxn05054_c), EC 6.3.1.10
   1-Aminopropan-2-ol + ATP + Adenosylcobyric acid <-> ADP + Phosphate + H+ + Adenosyl cobinamide  (cytosol)
   Genes: miz:BAB75_10350

28. precorrin-6Y:NADP+ oxidoreductase (rxn03492_c), EC 1.3.1.54
   Precorrin 6B + NADP <-> Precorrin 6A + NADPH + H+  (cytosol)
   Genes: miz:BAB75_11770

29. S-Adenosyl-L-methionine:uroporphyrin-III C-methyltransferase (rxn02774_c), EC 1.3.1.76
   NAD + Precorrin 2 <-> NADH + 2 H+ + Sirohydrochlorin  (cytosol)
   Genes: asla:NCTC11923_01514 or xce:Xcel_1626 or miz:BAB75_16875

30. Anaerobic Cobalt Chelatase (rxn37661_c), EC 4.99.1.3
   Co2+ + Sirohydrochlorin <-> 2 H+ + Cobalt-precorrin 2  (cytosol)
   Genes: kal:KALB_1452

31. Sirohydrochlorin Ferrochelatase (rxn28987_c), EC 4.99.1.4
   Sirohydrochlorin + Fe2+ <-> Siroheme + 2 H+  (cytosol)
   Genes: asla:NCTC11923_01514 or xce:Xcel_1626 or miz:BAB75_16875

32. precorrin-3A,NADH:oxygen oxidoreductase (20-hydroxylating) (rxn03532_c), EC 1.14.13.83
   NADH + O2 + 2 H+ + Precorrin 3A <-> H2O + NAD + Precorrin 3B  (cytosol)
   Genes: miz:BAB75_11785

33. precorrin-6A reductase (rxn04050_c), EC 1.3.1.54
   NADPH + 2 H+ + Cobalt-precorrin 6 <-> Cobalt-precorrin 6B + NADP  (cytosol)
   Genes: miz:BAB75_11770

34. (S)-4-Amino-5-oxopentanoate 4,5-aminomutase (rxn38136_c), EC 5.4.3.8
   L-Glutamate1-semialdehyde <-> 5-Aminolevulinate  (cytosol)
   Genes: nfa:NFA_14400 or miz:BAB75_15495 or miz:BAB75_22615 or nah:F5544_08375 or nah:F5544_17110 or snr:SNOUR_37845 or ami:Amir_3134 or nbr:O3I_016765 or mvq:MYVA_0674 or miz:BAB75_14310

35. 5-Aminolevulinate hydro-lyase(adding 5-aminolevulinate and (rxn28081_c), EC 4.2.1.24
   2 5-Aminolevulinate -> Porphobilinogen + 2 H2O + H+  (cytosol)
   Genes: miz:BAB75_22670

36. (4-[2-carboxyethyl]-3-[carboxymethyl]pyrrol-2-yl)methyltransferase (hydrolysing) (rxn30743_c), EC 2.5.1.61, 4.3.1.8
   H2O + 4 Porphobilinogen -> 4 NH3 + Hydroxymethylbilane  (cytosol)
   Genes: miz:BAB75_22680

37. Hydroxymethylbilane hydro-lyase(cyclizing) (rxn31104_c), EC 4.2.1.75
   Hydroxymethylbilane <-> UroporphyrinogenIII + H2O  (cytosol)
   Genes: cai:Caci_6178 or ial:IALB_0540 or miz:BAB75_22675 or miz:BAB75_20145

38. Uroporphyrinogen Iii Decarboxylase (rxn27432_c), EC 4.1.1.37
   4 H+ + UroporphyrinogenIII -> 4 CO2 + CoproporphyrinogenIII  (cytosol)
   Genes: miz:BAB75_16055

39. Coproporphyrinogen-Iii:S-Adenosyl-L-Methionine Oxidoreductase(Decarboxylating) (rxn32318_c), EC 1.3.98.3, 1.3.99.22
   CoproporphyrinogenIII + 2 S-Adenosyl-L-methionine <-> ProtoporphyrinogenIX + 2 CO2 + 2 L-Methionine + 2 5'-Deoxyadenosine  (cytosol)
   Genes: csr:Cspa_c34350 or dfg:B0537_13000

40. Protoporphyrinogen Oxidase (Ppox) (rxn31241_c), EC 1.3.3.4
   3 O2 + 2 ProtoporphyrinogenIX <-> 6 H2O + 2 Protoporphyrin  (cytosol)
   Genes: miz:BAB75_16050

41. Magnesium-protoporphyrin IX chelatase (rxn38539_c), EC 6.6.1.1
   Mg + Protoporphyrin + H2O + ATP <-> Mg-protoporphyrin IX + ADP + Phosphate + 3 H+  (cytosol)
   Genes: miz:BAB75_16925 or mka:MK0192 or hnv:DDQ68_09685

42. FCLT (rxn30378_c), EC 4.99.1.1
   Fe2+ + Protoporphyrin <-> Heme + 2 H+  (cytosol)
   Genes: miz:BAB75_14735 or acij:JS278_00702

43. Heme O Biosynthesis (rxn38143_c), EC 2.5.1.-
   H2O + Heme + Farnesyldiphosphate <-> hemeO + PPi + H+  (cytosol)
   Genes: miz:BAB75_14930

44. CobT (rxn38087_c), EC 2.4.2.21
   Dimethylbenzimidazole + Nicotinate ribonucleotide <-> Niacin + alpha-Ribazole 5'-phosphate + H+  (cytosol)
   Genes: miz:BAB75_10630 or bpsa:BBU_1201 or bpl:BURPS1106A_1037

45. alpha-ribazole 5-phosphate phosphatase (rxn03150_c), EC 3.1.3.73
   H2O + alpha-Ribazole 5'-phosphate -> alpha-Ribazole + Phosphate  (cytosol)
   Genes: mkn:MKAN_03240 or miz:BAB75_10385

46. Ferroxidase, Iron Ii:Oxygen Oxidoreductase (rxn31826_c), EC 1.16.3.1
   O2 + 4 H+ + 4 Fe2+ <-> 4 fe3 + 2 H2O  (cytosol)
   Genes: mabb:MASS_0127 or miz:BAB75_06865 or miz:BAB75_02815 or miz:BAB75_00920

47. precorrin-8X methylmutase (rxn04052_c), EC 5.4.1.2, 5.4.99.60
   Cobalt-precorrin 8 <-> Cobyrinate + H+  (cytosol)
   Genes: miz:BAB75_11780 or chon:NIES4102_42590 or syn:sll0794

48. RXN-10642 (rxn35415_c), EC 4.1.1.37
   UroporphyrinogenI + 4 H+ -> CoproporphyrinogenI + 4 CO2  (cytosol)
   Genes: miz:BAB75_16055

Genes: miz:BAB75_16925, mka:MK0192, hnv:DDQ68_09685, cai:Caci_6178, ial:IALB_0540, miz:BAB75_22675, miz:BAB75_20145, cgc:Cyagr_2400, sync:CB0101_07640, cyi:CBM981_2422, cgc:Cyagr_3189, pth:PTH_0951, fpra:CG447_11805, fpr:FP2_02770, miz:BAB75_14735, acij:JS278_00702, nfa:NFA_14400, miz:BAB75_15495, miz:BAB75_22615, nah:F5544_08375, nah:F5544_17110, snr:SNOUR_37845, ami:Amir_3134, nbr:O3I_016765, mvq:MYVA_0674, miz:BAB75_14310, miz:BAB75_10630, bpsa:BBU_1201, bpl:BURPS1106A_1037, miz:BAB75_10635, miz:BAB75_22670, miz:BAB75_10350, mabb:MASS_0127, miz:BAB75_06865, miz:BAB75_02815, miz:BAB75_00920, mkn:MKAN_03240, miz:BAB75_10385, miz:BAB75_11775, miz:BAB75_11770, faq:G5B39_10015, asla:NCTC11923_01514, xce:Xcel_1626, miz:BAB75_16875, sal:Sala_2756, miz:BAB75_16955, miz:BAB75_11765, mta:Moth_1092, miz:BAB75_11780, chon:NIES4102_42590, syn:sll0794, miz:BAB75_05525, mbry:B1812_16085, miz:BAB75_11785, kal:KALB_1452, miz:BAB75_10625, miz:BAB75_11790, miz:BAB75_16920, miz:BAB75_07860, miz:BAB75_22680, csr:Cspa_c34350, dfg:B0537_13000, miz:BAB75_14930, miz:BAB75_11760, miz:BAB75_16050, miz:BAB75_16055, miz:BAB75_16915